Pathway: Butanoate metabolism - Drosophila simulans
KEGG pathway dsi00650
Organism: Drosophila simulans (Eukaryotes > Animals > Insects > Diptera)
Projected from a reference pathway through KEGG orthologs, so not all of it need apply to this organism.
Class: Metabolism > Carbohydrate metabolism

[GABA (gamma-Aminobutyrate) shunt (module M00027, complete in this genome)]
(1) L-Glutamate => 4-Aminobutanoate. L-Glutamate <=> 4-Aminobutanoate + CO2 (R00261, EC 4.1.1.15). Catalysed by glutamate decarboxylase: Dsim_GD13295 (Dsimw501_GD13295).
(2) 4-Aminobutanoate <=> Succinate semialdehyde. 4-Aminobutanoate + 2-Oxoglutarate <=> Succinate semialdehyde + L-Glutamate (R01648, EC 2.6.1.19). Catalysed by 4-aminobutyrate aminotransferase / (S)-3-amino-2-methylpropionate transaminase: Dsim_GD12233 (Dsimw501_GD12233).
(3) Succinate semialdehyde => Succinate. Succinate semialdehyde + NAD+ + H2O <=> Succinate + NADH + H+ (R00713, EC 1.2.1.24). Catalysed by succinate-semialdehyde dehydrogenase: Dsim_GD18186 (Dsimw501_GD18186).

[Ketone body biosynthesis, acetyl-CoA => acetoacetate/3-hydroxybutyrate/acetone (module M00088, partly present)]
(1) Acetyl-CoA <=> Acetoacetyl-CoA. 2 Acetyl-CoA <=> CoA + Acetoacetyl-CoA (R00238, EC 2.3.1.9). Catalysed by acetyl-CoA C-acetyltransferase: Dsim_GD24579 (Dsimw501_GD24579), Dsim_GD13606 (Dsimw501_GD13606).
(2) Acetoacetyl-CoA + Acetyl-CoA => (S)-3-Hydroxy-3-methylglutaryl-CoA. (S)-3-Hydroxy-3-methylglutaryl-CoA + CoA <=> Acetyl-CoA + H2O + Acetoacetyl-CoA (R01978, EC 2.3.3.10). Catalysed by hydroxymethylglutaryl-CoA synthase: Dsim_Hmgs (Dsimw501_GD11187).
(3) (S)-3-Hydroxy-3-methylglutaryl-CoA => Acetoacetate + Acetyl-CoA. (S)-3-Hydroxy-3-methylglutaryl-CoA <=> Acetyl-CoA + Acetoacetate (R01360, EC 4.1.3.4). Catalysed by hydroxymethylglutaryl-CoA lyase: Dsim_GD26827 (Dsimw501_GD26827).
(4) Acetoacetate <=> (R)-3-Hydroxybutanoate. (R)-3-Hydroxybutanoate + NAD+ <=> Acetoacetate + NADH + H+ (R01361, EC 1.1.1.30). Catalysed by 3-hydroxybutyrate dehydrogenase: Dsim_GD16487 (Dsimw501_GD16487), Dsim_GD21466 (Dsimw501_GD21466).
(5) From the product of step 3: Acetoacetate => Acetone. Reaction R01366. No gene is listed for this step.

[Further reactions]
  Acetoacetate <=> Acetoacetyl-CoA. Succinyl-CoA + Acetoacetate <=> Succinate + Acetoacetyl-CoA (R00410, EC 2.8.3.5). Catalysed by 3-oxoacid CoA-transferase: Dsim_GD13661 (Dsimw501_GD13661).
  Butanoyl-CoA => Crotonoyl-CoA. Butanoyl-CoA + FAD <=> FADH2 + Crotonoyl-CoA (R01175, EC 1.3.8.1). Catalysed by butyryl-CoA dehydrogenase: Dsim_GD19319 (Dsimw501_GD19319), Dsim_GD20592 (Dsimw501_GD20592).
  Crotonoyl-CoA <=> (S)-3-Hydroxybutanoyl-CoA. (S)-3-Hydroxybutanoyl-CoA <=> Crotonoyl-CoA + H2O (R03026, EC 4.2.1.17). Catalysed by enoyl-CoA hydratase: Dsim_GD25738 (Dsimw501_GD25738); enoyl-CoA hydratase / long-chain 3-hydroxyacyl-CoA dehydrogenase: Dsim_GD22351 (Dsimw501_GD22351).
  2-Oxoglutarate => 2-Hydroxyglutarate. 2-Hydroxyglutarate + FAD <=> 2-Oxoglutarate + FADH2 (R03534, EC 1.1.99.2). Catalysed by 2-hydroxyglutarate dehydrogenase: Dsim_GD21794 (Dsimw501_GD21794).

[Compounds on the reference map, across all species]
Pyruvate; Acetyl-CoA; L-Glutamate; 2-Oxoglutarate; Succinate; Succinyl-CoA; Fumarate; Methanol; Butanoyl-CoA; Acetoacetate; Acetone; Succinate semialdehyde; Butanoic acid; Acetoacetyl-CoA; 4-Aminobutanoate; (S)-3-Hydroxy-3-methylglutaryl-CoA; (R)-Malate; Diacetyl; (R)-Acetoin; Crotonoyl-CoA; 4-Hydroxybutanoic acid; (R)-3-Hydroxybutanoate; (S)-3-Hydroxybutanoyl-CoA; Maleic acid; Butanal; (S)-Acetoin; Propan-2-ol; Vinylacetyl-CoA; Glutaconyl-1-CoA; Butanoylphosphate; 2-Hydroxyglutarate; (R,R)-Butane-2,3-diol; (S,S)-Butane-2,3-diol; 2-Hydroxyglutaryl-CoA; (R)-3-Hydroxybutanoyl-CoA; (R)-3-((R)-3-Hydroxybutanoyloxy)butanoate; (S)-2-Acetolactate; 1-Butanol; Poly-beta-hydroxybutyrate; 3-Butynoate; 3-Butyn-1-al; 3-Butyn-1-ol; 4-Hydroxybutyryl-CoA; Methyl acetate; meso-2,3-Butanediol; Propane; Butane

[Modules complete in this genome]
  GABA (gamma-Aminobutyrate) shunt (M00027)

[Related pathways]
  Glycolysis / Gluconeogenesis; Citrate cycle (TCA cycle); Alanine, aspartate and glutamate metabolism; Arginine and proline metabolism; Pyruvate metabolism; Vitamin B6 metabolism
